XMP biosynthesis via de novo pathway in Xylona heveae TC161

Class: Purine metabolism. Proteins placed by automatic annotation (unreviewed entries).

Sub-pathway: XMP from IMP
Step 1 of 1: IMP dehydrogenase (EC 1.1.1.205). Genes: L228DRAFT_96353 (A0A165I5Y6)
  IMP + NAD(+) + H2O = XMP + NADH + H(+) [RHEA:11708]
